Pyridoxine 5'-phosphate biosynthesis in Fulvimarina endophytica

Class: Cofactor biosynthesis. Proteins placed by automatic annotation (unreviewed entries).

Sub-pathway: pyridoxine 5'-phosphate from D-erythrose 4-phosphate
Step 4 of 5: 4-hydroxythreonine-4-phosphate dehydrogenase (EC 1.1.1.262). Genes: pdxA (DYI37_01685, A0A371XAD8)
  4-(phosphooxy)-L-threonine + NAD(+) = 3-amino-2-oxopropyl phosphate + CO2 + NADH [RHEA:32275]
Step 5 of 5: pyridoxine 5'-phosphate synthase (EC 2.6.99.2). Genes: pdxJ (DYI37_04625, A0A371X7D5)
  3-amino-2-oxopropyl phosphate + 1-deoxy-D-xylulose 5-phosphate = pyridoxine 5'-phosphate + phosphate + 2 H2O + H(+) [RHEA:15265]
